A KEGG organism pathway
Organism: Sphingomonas hankookensis (Prokaryotes > Bacteria > Alphaproteobacteria > Sphingomonas)
Genes are placed on KEGG's reference pathway by orthology. The organism may not use every step.

## Genes
PPZ50_10150: type III PLP-dependent enzyme [K01581; EC 4.1.1.17]
petA (PPZ50_06290): ubiquinol-cytochrome c reductase iron-sulfur subunit [K00411; EC 7.1.1.8]

Name of this pathway: Efferocytosis - Sphingomonas hankookensis
KEGG pathway shan04148
Class: Cellular Processes > Transport and catabolism
